Fatty acid biosynthesis in Galbitalea soli

Class: Lipid metabolism. Proteins placed by automatic annotation (unreviewed entries).

Member: beta-ketoacyl-[acyl-carrier-protein] synthase I (EC 2.3.1.41); beta-ketoacyl-[acyl-carrier-protein] synthase II (EC 2.3.1.179). Genes: G3T37_03010 (A0A7C9TPM2)
  a fatty acyl-[ACP] + malonyl-[ACP] + H(+) = a 3-oxoacyl-[ACP] + holo-[ACP] + CO2 [RHEA:22836]
  (9Z)-hexadecenoyl-[ACP] + malonyl-[ACP] + H(+) = 3-oxo-(11Z)-octadecenoyl-[ACP] + holo-[ACP] + CO2 [RHEA:55040]
Other members. Genes: acpP (G3T37_03005, A0A7C9TPU2)
